A KEGG organism pathway
Organism: Bacteroides salyersiae (Prokaryotes > Bacteria > Bacteroidota > Bacteroides)
Genes are placed on KEGG's reference pathway by orthology. The organism may not use every step.

Reaction sequence 1 (genes listed for only part of it)
Step 1: Sulfur-carrier protein => Adenylyl-[sulfur-carrier protein]. Reaction R07459. No gene is listed for this step.
Step 2: Adenylyl-[sulfur-carrier protein] => Thiocarboxy-[sulfur-carrier protein]. Reaction R07461. No gene is listed for this step.
Step 3: New starting compound: L-Tyrosine => Iminoglycine. L-Tyrosine + S-Adenosyl-L-methionine + Reduced acceptor <=> Iminoglycine + 4-Cresol + 5'-Deoxyadenosine + L-Methionine + Acceptor (R10246, EC 4.1.99.19). Catalysed by 2-iminoacetate synthase: thiH (K6V25_16300), hydG (K6V25_20080).
Step 4: 1-Deoxy-D-xylulose 5-phosphate + Iminoglycine + Thiocarboxy-[sulfur-carrier protein] => 2-[(2R,5Z)-2-Carboxy-4-methylthiazol-5(2H)-ylidene]ethyl phosphate. 1-Deoxy-D-xylulose 5-phosphate + Iminoglycine + Thiocarboxy-[sulfur-carrier protein] <=> 2-[(2R,5Z)-2-Carboxy-4-methylthiazol-5(2H)-ylidene]ethyl phosphate + Sulfur-carrier protein + 2 H2O (R10247, EC 2.8.1.10). Catalysed by thiazole synthase: K6V25_16285.
Step 5: 2-[(2R,5Z)-2-Carboxy-4-methylthiazol-5(2H)-ylidene]ethyl phosphate => 2-(2-Carboxy-4-methylthiazol-5-yl)ethyl phosphate. Reaction R09977. No gene is listed for this step.
Step 6: New starting compound: Aminoimidazole ribotide => 4-Amino-2-methyl-5-(phosphooxymethyl)pyrimidine. Aminoimidazole ribotide + S-Adenosyl-L-methionine <=> 4-Amino-2-methyl-5-(phosphooxymethyl)pyrimidine + 5'-Deoxyadenosine + L-Methionine + Formate + CO (R03472, EC 4.1.99.17). Catalysed by phosphomethylpyrimidine synthase: thiC (K6V25_16290).
Step 7: 4-Amino-2-methyl-5-(phosphooxymethyl)pyrimidine => 4-Amino-5-hydroxymethyl-2-methylpyrimidine diphosphate. ATP + 4-Amino-2-methyl-5-(phosphooxymethyl)pyrimidine <=> ADP + 4-Amino-5-hydroxymethyl-2-methylpyrimidine diphosphate (R04509, EC 2.7.4.7). Catalysed by hydroxymethylpyrimidine/phosphomethylpyrimidine kinase: thiD (K6V25_15015).
Step 8: 4-Amino-5-hydroxymethyl-2-methylpyrimidine diphosphate + 2-(2-Carboxy-4-methylthiazol-5-yl)ethyl phosphate => Thiamin monophosphate. 4-Amino-5-hydroxymethyl-2-methylpyrimidine diphosphate + 2-(2-Carboxy-4-methylthiazol-5-yl)ethyl phosphate <=> Thiamin monophosphate + Diphosphate + CO2 (R10712, EC 2.5.1.3). Catalysed by thiamine-phosphate pyrophosphorylase: K6V25_16280, K6V25_16310.
Step 9: Thiamin monophosphate => Thiamin diphosphate. ATP + Thiamin monophosphate <=> ADP + Thiamin diphosphate (R00617, EC 2.7.4.16). Catalysed by thiamine-monophosphate kinase: thiL (K6V25_00660).

Reaction sequence 2 (genes listed for only part of it)
Step 1: 5-(2-Hydroxyethyl)-4-methylthiazole => 4-Methyl-5-(2-phosphooxyethyl)thiazole. Reaction R04448. No gene is listed for this step.
Step 2: New starting compound: 4-Amino-5-hydroxymethyl-2-methylpyrimidine => 4-Amino-2-methyl-5-(phosphooxymethyl)pyrimidine. ATP + 4-Amino-5-hydroxymethyl-2-methylpyrimidine <=> ADP + 4-Amino-2-methyl-5-(phosphooxymethyl)pyrimidine (R03471, EC 2.7.1.49). Catalysed by hydroxymethylpyrimidine/phosphomethylpyrimidine kinase: thiD.
Step 3: 4-Amino-2-methyl-5-(phosphooxymethyl)pyrimidine => 4-Amino-5-hydroxymethyl-2-methylpyrimidine diphosphate. Reaction R04509 (thiD), as in step 7 of reaction sequence 1.
Step 4: 4-Amino-5-hydroxymethyl-2-methylpyrimidine diphosphate + 4-Methyl-5-(2-phosphooxyethyl)thiazole => Thiamin monophosphate. 4-Amino-5-hydroxymethyl-2-methylpyrimidine diphosphate + 4-Methyl-5-(2-phosphooxyethyl)thiazole <=> Diphosphate + Thiamin monophosphate (R03223, EC 2.5.1.3). Catalysed by thiamine-phosphate pyrophosphorylase: K6V25_16280, K6V25_16310.

Further reactions
- Thiamin monophosphate => Thiamine. Thiamin monophosphate + H2O <=> Thiamine + Orthophosphate (R02135, EC 3.1.3.1, 3.1.3.100). Catalysed by alkaline phosphatase: K6V25_06250; ribosome biogenesis GTPase / thiamine phosphate phosphatase: rsgA (K6V25_07600).
- Thiamine => Thiamin diphosphate. ATP + Thiamine <=> AMP + Thiamin diphosphate (R00619, EC 2.7.6.2). Catalysed by thiamine pyrophosphokinase: K6V25_07195.
- Thiamin diphosphate => Thiamin monophosphate. Thiamin diphosphate + H2O <=> Thiamin monophosphate + Orthophosphate (R00615, EC 3.6.1.-). Catalysed by ribosome biogenesis GTPase / thiamine phosphate phosphatase: rsgA.
- Thiamin diphosphate => Thiamin triphosphate. Thiamin diphosphate + ADP <=> Thiamin triphosphate + AMP (R11319, EC 2.7.4.3). Catalysed by adenylate kinase: K6V25_09795.
- D-Glyceraldehyde 3-phosphate + Pyruvate => 1-Deoxy-D-xylulose 5-phosphate. Pyruvate + D-Glyceraldehyde 3-phosphate <=> 1-Deoxy-D-xylulose 5-phosphate + CO2 (R05636, EC 2.2.1.7). Catalysed by 1-deoxy-D-xylulose-5-phosphate synthase: dxs (K6V25_08150).

Compounds on the reference map, across all species
NAD+; Pyridoxal phosphate; Pyruvate; Glycine; Thiamin diphosphate; L-Tyrosine; L-Cysteine; D-Glyceraldehyde 3-phosphate; Thiamine; Thiamin monophosphate; 4-Amino-5-hydroxymethyl-2-methylpyrimidine; Thiamine acetic acid; Thiamin triphosphate; Aminoimidazole ribotide; 5-(2-Hydroxyethyl)-4-methylthiazole; 4-Methyl-5-(2-phosphooxyethyl)thiazole; 4-Amino-2-methyl-5-(phosphooxymethyl)pyrimidine; 4-Amino-5-hydroxymethyl-2-methylpyrimidine diphosphate; Thiamine aldehyde; 1-Deoxy-D-xylulose 5-phosphate; Iminoglycine; Sulfur-carrier protein; [Enzyme]-cysteine; [Enzyme]-S-sulfanylcysteine; Adenylyl-[sulfur-carrier protein]; Thiocarboxy-[sulfur-carrier protein]; N-Formyl-4-amino-5-aminomethyl-2-methylpyrimidine; 2-[(2R,5Z)-2-Carboxy-4-methylthiazol-5(2H)-ylidene]ethyl phosphate; 2-(2-Carboxy-4-methylthiazol-5-yl)ethyl phosphate; 4-Amino-5-aminomethyl-2-methylpyrimidine; ADP-5-ethyl-4-methylthiazole-2-carboxylate

Name of this pathway: Thiamine metabolism - Bacteroides salyersiae
KEGG pathway bsal00730
Class: Metabolism > Metabolism of cofactors and vitamins

Related pathways
- Glycolysis / Gluconeogenesis; Purine metabolism; Glycine, serine and threonine metabolism; Cysteine and methionine metabolism; Phenylalanine, tyrosine and tryptophan biosynthesis; Vitamin B6 metabolism
